Organism: Solanum tuberosum
Source: MapMan bin assignment (Mercator4 v7, UniTato)

Genes assigned to this bin (4):
Soltu.DM.02G022850, Soltu.DM.07G027060, Soltu.DM.10G001180, Soltu.DM.12G025770

MapMan bin: 4 > 4 > 2 > 1
Identifier: 4.4.2.1
Parent bin: 4 > 4 > 2
